Organism: Ferrigenium kumadai An22, genome GCF_018324385.1 (Betaproteobacteria); 13 of 14 orthologous groups of one pathway present.

- GlnS, Glutamyl-tRNA synthetase (COG0008; EC 6.1.1.17): FGKAn22_RS02715 (WP_212786453.1, 298 aa), FGKAn22_RS07285 (WP_212784953.1, 469 aa), FGKAn22_RS09765 (WP_212785457.1, 554 aa)
  tRNA(Glu) + L-glutamate + ATP = L-glutamyl-tRNA(Glu) + AMP + diphosphate
- HemA, Glutamyl-tRNA reductase (COG0373; EC 1.2.1.70): FGKAn22_RS01385 (WP_212786209.1, 417 aa)
  (S)-4-amino-5-oxopentanoate + tRNA(Glu) + NADP(+) = L-glutamyl-tRNA(Glu) + NADPH + H(+)
- HemL, Glutamate-1-semialdehyde aminotransferase (COG0001; EC 5.4.3.8): FGKAn22_RS00555 (WP_212786062.1, 427 aa), FGKAn22_RS12070 (WP_212785882.1, 454 aa)
  (S)-4-amino-5-oxopentanoate = 5-aminolevulinate
- HemB, Delta-aminolevulinic acid dehydratase (porphobilinogen synthase) (COG0113; EC 4.2.1.24): FGKAn22_RS00565 (WP_212786064.1, 335 aa)
  2 5-aminolevulinate = porphobilinogen + 2 H2O + H(+)
- HemC, Porphobilinogen deaminase (COG0181; EC 2.5.1.61): FGKAn22_RS01460 (WP_212786224.1, 314 aa)
  4 porphobilinogen + H2O = hydroxymethylbilane + 4 NH4(+)
- HemD, Uroporphyrinogen-III synthase (COG1587; EC 4.2.1.75): FGKAn22_RS01465 (WP_212786225.1, 257 aa)
  hydroxymethylbilane = uroporphyrinogen III + H2O
- HemE, Uroporphyrinogen-III decarboxylase (COG0407; EC 4.1.1.37): FGKAn22_RS00630 (WP_212786076.1, 354 aa)
  uroporphyrinogen III + 4 H(+) = coproporphyrinogen III + 4 CO2
- HemF, Coproporphyrinogen III oxidase, oxygen-dependent (COG0408; EC 1.3.3.3): FGKAn22_RS11550 (WP_212785779.1, 308 aa)
  coproporphyrinogen III + O2 + 2 H(+) = protoporphyrinogen IX + 2 CO2 + 2 H2O
- HemN, Coproporphyrinogen III oxidase, SAM-dependent (COG0635; EC 1.3.98.3): FGKAn22_RS02050 (WP_212786327.1, 464 aa), FGKAn22_RS10650 (WP_212785618.1, 397 aa)
  coproporphyrinogen III + 2 S-adenosyl-L-methionine = protoporphyrinogen IX + 2 5'-deoxyadenosine + 2 L-methionine + 2 CO2
- FldA, Protoporphyrinogen IX dehydrogenase (menaquionone) (COG0716; EC 1.3.5.3): FGKAn22_RS05610 (WP_212786982.1, 180 aa)
  protoporphyrinogen IX + 3 a quinone = protoporphyrin IX + 3 a quinol
- HemJ, Protoporphyrinogen oxidase HemJ (COG1981; EC 1.3.99.-): FGKAn22_RS11395 (WP_212785751.1, 136 aa)
- HemH, Protoheme ferro-lyase (ferrochelatase) (COG0276; EC 4.99.1.1): FGKAn22_RS02605 (WP_212786431.1, 362 aa)
- CysG2, Siroheme synthase (precorrin-2 oxidase/ferrochelatase domain) (COG1648; EC 1.3.1.76): FGKAn22_RS01410 (WP_212786214.1, 463 aa)
  precorrin-2 + NAD(+) = sirohydrochlorin + NADH + 2 H(+)
Not found in this genome: HemY (COG1232)

Pathway or system: Heme biosynthesis.
